LPS lipid A biosynthesis in Pontibacter korlensis

Class: Bacterial outer membrane biogenesis. Proteins placed by automatic annotation (unreviewed entries).

Member: UDP-3-O-(3-hydroxymyristoyl)glucosamine N-acyltransferase (EC 2.3.1.191). Genes: lpxD (PKOR_00905, A0A0E3ZBR5)
  a UDP-3-O-[(3R)-3-hydroxyacyl]-alpha-D-glucosamine + a (3R)-hydroxyacyl-[ACP] = a UDP-2-N,3-O-bis[(3R)-3-hydroxyacyl]-alpha-D-glucosamine + holo-[ACP] + H(+) [RHEA:53836]
